Osmoregulated periplasmic glucan (OPG) biosynthesis in Methylobacterium nonmethylotrophicum

Class: Glycan metabolism. Proteins placed by automatic annotation (unreviewed entries).

Other members. Genes: EU555_14955 (A0A4Z0NP86), EU555_09840 (A0A4Z0NSY8), EU555_02450 (A0A4Z0P0G5)
